S-adenosylmethioninamine biosynthesis in Struthidea cinerea

Class: Amine and polyamine biosynthesis. Proteins placed by automatic annotation (unreviewed entries).

Sub-pathway: S-adenosylmethioninamine from S-adenosyl-L-methionine
Step 1 of 1: adenosylmethionine decarboxylase (EC 4.1.1.50). Genes: Amd1 (STRCIN_R14532, A0A7K8FQ63)
  S-adenosyl-L-methionine + H(+) = S-adenosyl 3-(methylsulfanyl)propylamine + CO2 [RHEA:15981]
